# A6IN39
Organism: Rattus norvegicus (translated from human by orthology)
Identifier: A6IN39

Regulation collected from pathway and interaction resources:
- A0A0G2JSI8 regulates transcription of A6IN39 [HTRIdb; PMID 20610535]